Organism: Rathayibacter tritici. Proteins placed by automatic annotation (unreviewed entries).

Sub-pathway: S-adenosyl-L-methionine from L-methionine
Step 1 of 1: methionine adenosyltransferase (EC 2.5.1.6). Genes: metK (A6122_1201, A0A160KT36)
  L-methionine + ATP + H2O = S-adenosyl-L-methionine + phosphate + diphosphate [RHEA:21080]

Pathway: S-adenosyl-L-methionine biosynthesis (amino-acid biosynthesis) in Rathayibacter tritici.
